Organism: Miscanthus sinensis
Source: MapMan bin assignment (PLAZA 5.0)

Genes assigned to this bin (2):
- Misin01G497300
- MisinT227200

MapMan bin: Cellular respiration > oxidative phosphorylation > NADH dehydrogenase complex > non-core modules > beta subcomplex > component NDUFB7
Identifier: 2.4.1.4.2.5
Parent bin: Cellular respiration > oxidative phosphorylation > NADH dehydrogenase complex > non-core modules > beta subcomplex
